EMBL GEMs Algoriphagus vanfongensis DSM 17529: Purine and Pyrimidine Biosynthesis
Organism: Algoriphagus vanfongensis DSM 17529
22 reactions and 21 genes.
The model file names no subsystems; reactions are grouped by the subsystem or pathway that their identifiers have in BiGG, VMH, KEGG or MetaCyc, so a group may be only a fragment of its pathway.

reaction | equation | compartment | EC | gene rule | PMID
Adenylosuccinate synthase | L-Aspartate + GTP + IMP => N6-(1,2-Dicarboxyethyl)-AMP + GDP + 2 H+ + Phosphate | cytosol | 6.3.4.4 | WP_026955430.1 | -
Adenylsuccinate lyase | N6-(1,2-Dicarboxyethyl)-AMP <=> AMP + Fumarate | cytosol | 4.3.2.2 | WP_026954772.1 | -
Adenylosuccinate lyase | (S)-2-[5-Amino-1-(5-phospho-D-ribosyl)imidazole-4-carboxamido]succinate <=> 5-Amino-1-(5-Phospho-D-ribosyl)imidazole-4-carboxamide + Fumarate | cytosol | 4.3.2.2 | WP_026954772.1 | -
Phosphoribosylaminoimidazolecarboxamide formyltransferase | 10-Formyltetrahydrofolate + 5-Amino-1-(5-Phospho-D-ribosyl)imidazole-4-carboxamide <=> 5-Formamido-1-(5-phospho-D-ribosyl)imidazole-4-carboxamide + 5,6,7,8-Tetrahydrofolate | cytosol | 2.1.2.3 | WP_026954906.1 | -
IMP cyclohydrolase | H2O + IMP <=> 5-Formamido-1-(5-phospho-D-ribosyl)imidazole-4-carboxamide | cytosol | 3.5.4.10 | WP_026954906.1 | -
Phosphoribosylglycinamide formyltransferase | 10-Formyltetrahydrofolate + N1-(5-Phospho-D-ribosyl)glycinamide <=> N2-Formyl-N1-(5-phospho-D-ribosyl)glycinamide + H+ + 5,6,7,8-Tetrahydrofolate | cytosol | 2.1.2.2 | WP_026954904.1 | -
Phosphoribosylformylglycinamidine synthase | ATP + N2-Formyl-N1-(5-phospho-D-ribosyl)glycinamide + L-Glutamine + H2O => ADP + 2-(Formamido)-N1-(5-phospho-D-ribosyl)acetamidine + L-Glutamate + H+ + Phosphate | cytosol | 6.3.5.3 | WP_026954674.1 | -
Phosphoribosylaminoimidazole synthase | ATP + 2-(Formamido)-N1-(5-phospho-D-ribosyl)acetamidine => ADP + 5-amino-1-(5-phospho-D-ribosyl)imidazole + 2 H+ + Phosphate | cytosol | 6.3.3.1 | WP_026955221.1 | -
Aspartate carbamoyltransferase | L-Aspartate + Carbamoyl phosphate => N-Carbamoyl-L-aspartate + H+ + Phosphate | cytosol | 2.1.3.2 | WP_026956608.1 | -
Dihydroorotase | (S)-Dihydroorotate + H2O <=> N-Carbamoyl-L-aspartate + H+ | cytosol | 3.5.2.3 | WP_026955356.1 or WP_026956525.1 | -
CTP synthase (glutamine) | ATP + L-Glutamine + H2O + UTP => ADP + CTP + L-Glutamate + 2 H+ + Phosphate | cytosol | 6.3.4.2 | WP_026955556.1 | -
Dihydoorotic acid dehydrogenase (quinone8) | (S)-Dihydroorotate + Ubiquinone-8 => Orotate + Ubiquinol-8 | cytosol | - | WP_026955143.1 | -
Orotate phosphoribosyltransferase | Orotidine 5'-phosphate + Diphosphate <=> Orotate + 5-Phospho-alpha-D-ribose 1-diphosphate | cytosol | 2.4.2.10 | WP_026954605.1 | -
Glutamine phosphoribosyldiphosphate amidotransferase | L-Glutamine + H2O + 5-Phospho-alpha-D-ribose 1-diphosphate => L-Glutamate + Diphosphate + 5-Phospho-beta-D-ribosylamine | cytosol | 2.4.2.14 | WP_026954683.1 | -
Phosphoribosylglycinamide synthase | ATP + Glycine + 5-Phospho-beta-D-ribosylamine <=> ADP + N1-(5-Phospho-D-ribosyl)glycinamide + H+ + Phosphate | cytosol | 6.3.4.13 | WP_026954882.1 | -
Dihydroorotic acid (menaquinone-8) | (S)-Dihydroorotate + Menaquinone 8 => Menaquinol 8 + Orotate | cytosol | - | WP_026955143.1 | -
IMP dehydrogenase | H2O + IMP + NAD+ => H+ + NADH + Xanthosine 5'-phosphate | cytosol | 1.1.1.205 | WP_026954126.1 or WP_026955580.1 or WP_026955896.1 | -
GMP synthase | ATP + Ammonium + Xanthosine 5'-phosphate => AMP + GMP + 2 H+ + Diphosphate | cytosol | 6.3.5.2 | WP_026953747.1 | -
Guanylate kinase  GMPdATP | DATP + GMP <=> DADP + GDP | cytosol | 2.7.4.8 | WP_026956358.1 | -
GMP synthase | ATP + L-Glutamine + H2O + Xanthosine 5'-phosphate => AMP + L-Glutamate + GMP + 2 H+ + Diphosphate | cytosol | 6.3.5.2 | WP_026953747.1 | -
Orotidine-5'-phosphate decarboxylase | H+ + Orotidine 5'-phosphate => CO2 + UMP | cytosol | 4.1.1.23 | WP_026956389.1 | -
Phosphoribosylaminoimidazolesuccinocarboxamide synthase | 5-amino-1-(5-phospho-D-ribosyl)imidazole-4-carboxylate + L-Aspartate + ATP => (S)-2-[5-Amino-1-(5-phospho-D-ribosyl)imidazole-4-carboxamido]succinate + ADP + H+ + Phosphate | cytosol | 6.3.2.6 | WP_026954271.1 | -